Organism: Camelina sativa
Source: PlantRegMap
Method: promoter motif matches that lie in conserved elements or pass the FunTFBS conservation filter

Targets with a functional binding site (FunTFBS) (47):
Csa00535s100, Csa01g014110, Csa01g014130, Csa03g025390, Csa04g019970, Csa04g043270, Csa04g053140, Csa04g063100, Csa05g014130, Csa05g035370, Csa05g093930, Csa06g012860, Csa06g031590, Csa06g043110, Csa06g047500, Csa06g051590, Csa07g015460, Csa09g041070, Csa09g069280, Csa09g070530, Csa09g092070, Csa10g009130, Csa10g014540, Csa10g014830, Csa10g021060,
Csa11g009540, Csa11g011620, Csa11g011630, Csa11g015760, Csa11g024060, Csa11g094300, Csa11g099740, Csa12g016170, Csa12g022440, Csa12g022710, Csa12g057350, Csa13g018230, Csa14g026800, Csa14g032470, Csa14g051360, Csa16g030440, Csa17g034610, Csa18g008400, Csa18g036350, Csa20g006020, Csa20g021910, Csa20g081380

Regulon: Csa06g033730 targets
